7,8-dihydroneopterin triphosphate biosynthesis in Aurantimicrobium photophilum

Class: Cofactor biosynthesis. Proteins placed by automatic annotation (unreviewed entries).

Sub-pathway: 7,8-dihydroneopterin triphosphate from GTP
Step 1 of 1: GTP cyclohydrolase I (EC 3.5.4.16). Genes: folE (AURMO_00127, A0A2Z3RV58)
  GTP + H2O = 7,8-dihydroneopterin 3'-triphosphate + formate + H(+) [RHEA:17473]
